One subsystem of EMBL GEMs Bacteroides faecichinchillae JCM 17102, a genome-scale metabolic model of Bacteroides faecichinchillae JCM 17102: 9 reactions and 11 genes.
The model file names no subsystems; reactions are grouped by the subsystem or pathway that their identifiers have in BiGG, VMH, KEGG or MetaCyc, so a group may be only a fragment of its pathway.

1. ATP synthase (four protons for one ATP) (periplasm), EC 3.6.3.14
   ADP [cytosol] + Phosphate [cytosol] + 4 H+ [periplasm] -> ATP [cytosol] + 3 H+ [cytosol] + H2O [cytosol]

2. Cytochrome oxidase bd (ubiquinol-8: 2 protons)
   2 H+ [cytosol] + 0.5 O2 [cytosol] + Ubiquinol-8 [cytosol] -> H2O [cytosol] + Ubiquinone-8 [cytosol] + 2 H+ [extracellular space]
   Genes: WP_025075756.1 and WP_025075757.1

3. Cytochrome oxidase bd (ubiquinol-8: 2 protons) (periplasm)
   2 H+ [cytosol] + 0.5 O2 [cytosol] + Ubiquinol-8 [cytosol] -> H2O [cytosol] + Ubiquinone-8 [cytosol] + 2 H+ [periplasm]
   Genes: WP_025075756.1 and WP_025075757.1

4. Glycerol-3-phosphate dehydrogenase (ubiquinone-8)
   Glycerol 3-phosphate + Ubiquinone-8 -> Dihydroxyacetone phosphate + Ubiquinol-8  (cytosol)
   Genes: WP_025074084.1 and WP_025074085.1

5. Glycerol-3-phosphate dehydrogenase (demethylmenaquinone-8), EC 1.1.99.5
   2-Demethylmenaquinone 8 + Glycerol 3-phosphate -> 2-Demethylmenaquinol 8 + Dihydroxyacetone phosphate  (cytosol)
   Genes: WP_025074084.1 and WP_025074085.1

6. NADH dehydrogenase (ubiquinone-8 )
   H+ + NADH + Ubiquinone-8 -> NAD+ + Ubiquinol-8  (cytosol)
   Genes: WP_025074757.1

7. Thioredoxin reductase (NADPH), EC 1.8.1.9
   H+ + NADPH + Oxidized thioredoxin -> NADP+ + Reduced thioredoxin  (cytosol)
   Genes: WP_025074346.1 or WP_025074647.1 or WP_025074648.1 or WP_025074978.1 or WP_025075131.1 or (WP_025074069.1 and WP_025074346.1) or (WP_025074346.1 and WP_025074648.1) or (WP_025074346.1 and WP_025075131.1)

8. Cytochrome oxidase bd (menaquinol-8: 2 protons) (periplasm)
   2 H+ [cytosol] + Menaquinol 8 [cytosol] + 0.5 O2 [cytosol] -> H2O [cytosol] + Menaquinone 8 [cytosol] + 2 H+ [periplasm]
   Genes: WP_025075756.1 and WP_025075757.1

9. Glycerol-3-phosphate dehydrogenase (menaquinone-8)
   Glycerol 3-phosphate + Menaquinone 8 -> Dihydroxyacetone phosphate + Menaquinol 8  (cytosol)
   Genes: WP_025074084.1 and WP_025074085.1

Subsystem: Oxidative Phosphorylation